Organism: Mus musculus
Source: Rat Genome Database disease ontology annotations
Evidence codes: ISO sequence orthology

Genes annotated directly (1):
- Nars2 (asparaginyl-tRNA synthetase 2 (mitochondrial)(putative)): ISO from OMIM; ISO from ClinVar PMID:17576681; ISO from ClinVar PMID:25741868

Disease: autosomal recessive nonsyndromic deafness 94
An autosomal recessive nonsyndromic deafness characterized by prelingual profound sensorineural hearing loss that has material basis in homozygous or compound heterozygous mutation in the NARS2 gene on chromosome 11q14.1.
Identifier: DOID:0111641
Synonyms: autosomal recessive deafness 94; DFNB94; HEARING LOSS, AUTOSOMAL RECESSIVE 94
Parent terms: is a autosomal recessive nonsyndromic deafness
